lutein biosynthesis

Organism: Zea mays M37W
Source: MaizeGDB_E2P2_M37W E2P2 pathway table (computationally predicted pathway/genome database)

Steps:
1. δ-carotene => α-carotene (EC 5.5.1.19; RXN1F-148)
   enzyme: lycopene beta-cyclase, encoded by Zm00032ab184720, Zm00032ab242940
2. H+ + α-carotene + NADPH + dioxygen => zeinoxanthin + NADP+ + H2O (EC 1.14.99; RXN-5961)
   no enzyme is linked to this step in the database
3. zeinoxanthin + a reduced [NADPH-hemoprotein reductase] + dioxygen => lutein + an oxidized [NADPH-hemoprotein reductase] + H2O (EC 1.14.14.158; RXN-5962)
   no enzyme is linked to this step in the database

Genes (2): Zm00032ab184720, Zm00032ab242940

Identifier: PWY-5947
Pathway class: C40 Carotenoid Biosynthesis
Evidence in the reference record: computational

Summary (from the reference record of this pathway):
General information: Carotenoids with cyclic ends are integral constituents of plants, algae and cyanobacteria photosynthetic reaction centers. Animals, including humans, cannot synthesize carotenoids, although they are an essential source of retinoids and vitamin A. These isoprenoids pigments are lipid-soluble and are involved in a variety of functions including: protection against photooxidative stress through energy-dissipation of excess light absorbed by the antenna pigments; light-harvest for photosynthesis; the prominent lutein, as well as zeaxanthin, are involved in the reduction of cataract and macular degeneration; others are exploited as coloring agents in flowers and fruits to attract pollinators (and in industry as food colorant) and agents of seed dispersal; finally they are precursors for the plant growth hormone abscisic acid and vitamin A (for a succinct review of the applications of carotenoids, see [PMID 15012246]). Carotenoids are C40 isoprenoids which consist of eight isoprene units and can be divided in two major groups: carotene and xanthophylls. Carotenes are linear or cyclized hydrocarbons such as lycopene, α-carotene and β-carotene. Xanthophylls are oxygenated derivatives (epoxy, keto or hydroxyl groups) of carotenes; for example: lutein, zeaxanthin. The carotenoid composition varies from species to species; the concentration and composition of xanthophylls are affected by light intensity and the accumulation of specific carotenoids in fruit and flower chromoplasts is a highly, developmentally regulated process [PMID 12232210, 8485401]. Important carotenoids variations are observed during fruit ripening (for review, see [PMID 10205893]). Higher plant chloroplasts typically accumulate lutein, β-carotene, violaxanthin and neoxanthin in the thylakoid membrane-bound photosystems [PMID 1885603]. β-Carotene is generally found in the reaction center where it plays a critical photoprotective role by quenching triplet chlorophyll and singlet oxygen, and can undergo rapid degradation during photooxidation. Adjacent to the reaction centers, in the core complex proteins, β-carotene and lutein can be found [PMID 1885603, 8444169]. Finally, the surrounding antenna complexes contain xanthophylls (lutein, violaxanthin and neoxanthin) [PMID 1885603, 8444169]. In the chromoplasts of ripening fruits and flower petals, and in the chloroplasts of senescing leaves, the carotenoids are found in membranes or in oil bodies or other structures within the stroma. This pathway: Lutein is a xanthophyll carotenoid abundant in green leafy vegetables such as spinach and kale, but also found in other organisms. Lutein is used as an antioxidant and for blue light absorption. In some fruits and flowers, such as marigolds lutein is covalently bound to one or more fatty acids. In animals lutein is found in egg yolks, fats and the corpus luteum (endocrine structure in mammals, involved in the production of the progestogens during pregnancy). It is also found in a concentrated area of the macula, a small area of the retina responsible for central vision. Lutein is produced from δ-carotene in three steps via α-carotene and zeinoxanthin.
